Phospholipid metabolism in Methylobacter tundripaludum SV96

Class: Lipid metabolism. Proteins placed by automatic annotation (unreviewed entries).

Member: acyl phosphate:glycerol-3-phosphate acyltransferase (EC 2.3.1.275). Genes: plsY (Mettu_1612, G3IUZ2)
  an acyl phosphate + sn-glycerol 3-phosphate = a 1-acyl-sn-glycero-3-phosphate + phosphate [RHEA:34075]
Member: phosphate acyltransferase (EC 2.3.1.274). Genes: plsX (Mettu_0820, G3IX88)
  a fatty acyl-[ACP] + phosphate = an acyl phosphate + holo-[ACP] [RHEA:42292]
